CDP-diacylglycerol biosynthesis in Brucella neotomae 5K33

Class: Phospholipid metabolism. Proteins placed by automatic annotation (unreviewed entries).

Sub-pathway: CDP-diacylglycerol from sn-glycerol 3-phosphate
Step 3 of 3: phosphatidate cytidylyltransferase (EC 2.7.7.41). Genes: BANG_01434 (A0A7U8KAI4)
  a 1,2-diacyl-sn-glycero-3-phosphate + CTP + H(+) = a CDP-1,2-diacyl-sn-glycerol + diphosphate [RHEA:16229]
